Pyridoxal phosphate biosynthesis in Chryseolinea soli KIS68-18

Genome GCF_003589925.1 (Bacteroidota); 5 of 8 orthologous groups present.

- PdxB, 4-phosphoerythronate dehydrogenase (COG1052; EC 1.1.1.290): D4L85_RS11535 (WP_119758749.1, 332 aa), D4L85_RS20380 (WP_119756038.1, 316 aa)
  4-phospho-D-erythronate + NAD(+) = (R)-3-hydroxy-2-oxo-4-phosphooxybutanoate + NADH + H(+)
- dxs, Deoxyxylulose-5-phosphate synthase (COG1154; EC 2.2.1.7): D4L85_RS10805 (WP_119754324.1, 637 aa)
  D-glyceraldehyde 3-phosphate + pyruvate + H(+) = 1-deoxy-D-xylulose 5-phosphate + CO2
- pdxA, 4-hydroxy-L-threonine phosphate dehydrogenase PdxA (COG1995; EC 1.1.1.262): D4L85_RS17840 (WP_119755572.1, 337 aa)
  4-(phosphooxy)-L-threonine + NAD(+) = 3-amino-2-oxopropyl phosphate + CO2 + NADH
- pdxJ, Pyridoxine 5'-phosphate synthase PdxJ (COG0854; EC 2.6.99.2): D4L85_RS08420 (WP_119753904.1, 237 aa)
  3-amino-2-oxopropyl phosphate + 1-deoxy-D-xylulose 5-phosphate = pyridoxine 5'-phosphate + phosphate + 2 H2O + H(+)
- pdxH, Pyridoxine/pyridoxamine 5'-phosphate oxidase (COG0259; EC 1.4.3.5): D4L85_RS25910 (WP_119757031.1, 213 aa)
  (1) pyridoxamine 5'-phosphate + O2 + H2O = pyridoxal 5'-phosphate + H2O2 + NH4(+). (2) pyridoxine 5'-phosphate + O2 = pyridoxal 5'-phosphate + H2O2
Not found in this genome: pdxK (COG2240), SNZ1 (COG0214), SNZ2 (COG0311)
